Coenzyme A biosynthesis in Paenibacillus catalpae

Class: Cofactor biosynthesis. Proteins placed by automatic annotation (unreviewed entries).

Sub-pathway: CoA from (R)-pantothenate
Step 1 of 5: pantothenate kinase (EC 2.7.1.33). Genes: coaX (SAMN05216378_5943, A0A1I2HQF3)
  (R)-pantothenate + ATP = (R)-4'-phosphopantothenate + ADP + H(+) [RHEA:16373]
Step 3 of 5: phosphopantothenoylcysteine decarboxylase (EC 4.1.1.36); phosphopantothenate--cysteine ligase (CTP) (EC 6.3.2.5). Genes: coaBC (SAMN05216378_0697, A0A1I1U0T3)
  N-[(R)-4-phosphopantothenoyl]-L-cysteine + H(+) = (R)-4'-phosphopantetheine + CO2 [RHEA:16793]
  (R)-4'-phosphopantothenate + L-cysteine + CTP = N-[(R)-4-phosphopantothenoyl]-L-cysteine + CMP + diphosphate + H(+) [RHEA:19397]
Step 4 of 5: pantetheine-phosphate adenylyltransferase (EC 2.7.7.3). Genes: coaD (SAMN05216378_0931, A0A1I1U908)
  (R)-4'-phosphopantetheine + ATP + H(+) = 3'-dephospho-CoA + diphosphate [RHEA:19801]
Step 5 of 5: dephospho-CoA kinase (EC 2.7.1.24). Genes: coaE (SAMN05216378_3321, A0A1I2B0L3)
  3'-dephospho-CoA + ATP = ADP + CoA + H(+) [RHEA:18245]
